One subsystem of EMBL GEMs Paenibacillus odorifer DSM 15391, a genome-scale metabolic model of Paenibacillus odorifer DSM 15391: 123 reactions and 123 genes.
The model file names no subsystems; reactions are grouped by the subsystem or pathway that their identifiers have in BiGG, VMH, KEGG or MetaCyc, so a group may be only a fragment of its pathway.

1. Acyl-carrier protein synthase, EC 2.7.8.7
   Apoprotein + CoA => Acyl carrier protein + H+ + Adenosine 3',5'-bisphosphate  (cytosol)
   Genes: acpS [WP_036676819_1]

2. 4-amino-4-deoxychorismate synthase, EC 2.6.1.85
   Chorismate + L-Glutamine => 4-amino-4-deoxychorismate + L-Glutamate  (cytosol)
   Genes: pabA [WP_036678733_1] and PODO_RS00380 [WP_038568037_1]

3. 4-aminobenzoate synthase, EC 4.1.3.38
   4-amino-4-deoxychorismate => 4-Aminobenzoate + H+ + Pyruvate  (cytosol)
   Genes: WP_036675897.1 or PODO_RS00390 [WP_036678731_1]

4. Dihydropteroate synthase, EC 2.5.1.15
   4-Aminobenzoate + 6-hydroxymethyl-dihydropterin pyrophosphate => Dihydropteroate + Diphosphate  (cytosol)
   Genes: folP [WP_036678729_1]

5. Dihydrofolate synthase, EC 6.3.2.17
   ATP + Dihydropteroate + L-Glutamate => ADP + 7,8-Dihydrofolate + H+ + Phosphate  (cytosol)
   Genes: PODO_RS23890 [WP_036685135_1] or PODO_RS01225 [WP_038568200_1]

6. Dihydrofolate reductase, EC 1.5.1.3
   7,8-Dihydrofolate + H+ + NADPH <=> NADP+ + 5,6,7,8-Tetrahydrofolate  (cytosol)
   Genes: PODO_RS16380 [WP_038571542_1]

7. 1-deoxy-D-xylulose 5-phosphate synthase, EC 2.2.1.7
   Glyceraldehyde 3-phosphate + H+ + Pyruvate => CO2 + 1-deoxy-D-xylulose 5-phosphate  (cytosol)
   Genes: dxs [WP_038572528_1]

8. 1-deoxy-D-xylulose reductoisomerase, EC 1.1.1.267
   1-deoxy-D-xylulose 5-phosphate + H+ + NADPH => 2-C-methyl-D-erythritol 4-phosphate + NADP+  (cytosol)
   Genes: PODO_RS17830 [WP_036688483_1]

9. 2-C-methyl-D-erythritol 4-phosphate cytidylyltransferase, EC 2.7.7.60
   2-C-methyl-D-erythritol 4-phosphate + CTP + H+ => 4-(cytidine 5'-diphospho)-2-C-methyl-D-erythritol + Diphosphate  (cytosol)
   Genes: ispD [WP_036680484_1]

10. 4-(cytidine 5'-diphospho)-2-C-methyl-D-erythritol kinase, EC 2.7.1.148
   4-(cytidine 5'-diphospho)-2-C-methyl-D-erythritol + ATP => 2-phospho-4-(cytidine 5'-diphospho)-2-C-methyl-D-erythritol + ADP + H+  (cytosol)
   Genes: ispE [WP_036678809_1]

11. 2-C-methyl-D-erythritol 2,4-cyclodiphosphate synthase, EC 4.6.1.12
   2-phospho-4-(cytidine 5'-diphospho)-2-C-methyl-D-erythritol => 2-C-methyl-D-erythritol 2,4-cyclodiphosphate + CMP  (cytosol)
   Genes: ispF [WP_036680486_1]

12. 2C-methyl-D-erythritol 2,4 cyclodiphosphate dehydratase
   2-C-methyl-D-erythritol 2,4-cyclodiphosphate + NADH => 1-hydroxy-2-methyl-2-(E)-butenyl 4-diphosphate + H2O + NAD+  (cytosol)
   Genes: ispG [WP_036685055_1]

13. 1-hydroxy-2-methyl-2-(E)-butenyl 4-diphosphate reductase (dmpp), EC 1.17.1.2
   H+ + 1-hydroxy-2-methyl-2-(E)-butenyl 4-diphosphate + NADH => Dimethylallyl diphosphate + H2O + NAD+  (cytosol)
   Genes: PODO_RS08280 [WP_036684457_1] or WP_038574664.1

14. Dimethylallyltranstransferase, EC 2.5.1.1
   Dimethylallyl diphosphate + Isopentenyl diphosphate => Geranyl diphosphate + Diphosphate  (cytosol)
   Genes: PODO_RS14245 [WP_038570915_1] or PODO_RS20950 [WP_052097217_1]

15. Geranyltranstransferase, EC 2.5.1.10
   Geranyl diphosphate + Isopentenyl diphosphate => Farnesyl diphosphate + Diphosphate  (cytosol)
   Genes: PODO_RS14245 [WP_038570915_1] or PODO_RS20950 [WP_052097217_1]

16. Heme O synthase, EC 2.5.1.-
   Farnesyl diphosphate + H2O + Protoheme => Heme O + Diphosphate  (cytosol)
   Genes: cyoE [WP_036685285_1]

17. Octaprenyl pyrophosphate synthase, EC 2.5.1.90
   Farnesyl diphosphate + 5 Isopentenyl diphosphate => All-trans-Octaprenyl diphosphate + 5 Diphosphate  (cytosol)

18. 1,4-dihydroxy-2-naphthoate octaprenyltransferase
   1,4-Dihydroxy-2-naphthoate + All-trans-Octaprenyl diphosphate => 2-Demethylmenaquinone 8 + CO2 + H+ + Diphosphate  (cytosol)
   Genes: menA [WP_038573715_1]

19. 1,4-dihydroxy-2-naphthoate octaprenyltransferase, EC 2.5.1.74
   1,4-Dihydroxy-2-naphthoate + H+ + All-trans-Octaprenyl diphosphate => 2-Demethylmenaquinol 8 + CO2 + Diphosphate  (cytosol)
   Genes: PODO_RS28345 [WP_036682043_1] or (PODO_RS20115 [WP_036676227_1] and PODO_RS20110 [WP_036676229_1])

20. S-adenosylmethione:2-demthylmenaquinole methyltransferase (menaquinone 8), EC 2.1.1.163
   2-Demethylmenaquinol 8 + S-Adenosyl-L-methionine => S-Adenosyl-L-homocysteine + H+ + Menaquinol 8  (cytosol)
   Genes: PODO_RS12910 [WP_038570572_1] or PODO_RS15315 [WP_038571300_1]

21. Isopentenyl-diphosphate D-isomerase, EC 5.3.3.2
   Isopentenyl diphosphate <=> Dimethylallyl diphosphate  (cytosol)
   Genes: fni [WP_080742651_1]

22. 1-hydroxy-2-methyl-2-(E)-butenyl 4-diphosphate reductase (ipdp), EC 1.17.1.2
   H+ + 1-hydroxy-2-methyl-2-(E)-butenyl 4-diphosphate + NADH => H2O + Isopentenyl diphosphate + NAD+  (cytosol)
   Genes: PODO_RS08280 [WP_036684457_1] or WP_038574664.1

23. Pyridoxine 5'-phosphate synthase
   1-deoxy-D-xylulose 5-phosphate + NAD+ + O-Phospho-4-hydroxy-L-threonine => CO2 + H+ + 2 H2O + NADH + Pyridoxine 5'-phosphate + Phosphate  (cytosol)

24. Pyridoxine 5'-phosphate oxidase, EC 1.4.3.5
   O2 + Pyridoxine 5'-phosphate => Hydrogen peroxide + Pyridoxal 5'-phosphate  (cytosol)
   Genes: PODO_RS02195 [WP_038568474_1]

25. D-alanine transaminase
   D-Alanine + Pyridoxal 5'-phosphate => Pyridoxamine 5'-phosphate + Pyruvate  (cytosol)
   Genes: PODO_RS01275 [WP_038568211_1]

26. Pyridoxamine 5'-phosphate oxidase, EC 1.4.3.5
   H2O + O2 + Pyridoxamine 5'-phosphate => Hydrogen peroxide + Ammonium + Pyridoxal 5'-phosphate  (cytosol)
   Genes: PODO_RS02195 [WP_038568474_1]

27. Alanine transaminase
   L-Alanine + Pyridoxal 5'-phosphate => Pyridoxamine 5'-phosphate + Pyruvate  (cytosol)
   Genes: PODO_RS01275 [WP_038568211_1]

28. Pyridoxine 5-phosphate phosphatase, EC 3.1.3.74
   H2O + Pyridoxine 5'-phosphate => Phosphate + Pyridoxine  (cytosol)
   Genes: PODO_RS25060 [WP_036685270_1]

29. Thiazole phosphate synthesis
   ATP + L-Cysteine + 1-deoxy-D-xylulose 5-phosphate + L-Tyrosine => 4-Methyl-5-(2-phosphoethyl)-thiazole + L-Alanine + AMP + CO2 + H+ + H2O + Diphosphate + 4-Hydroxy-benzyl alcohol  (cytosol)
   Genes: PODO_RS09200 [WP_038569684_1] or (PODO_RS24315 [WP_038573088_1] and thiI [WP_080742568_1])

30. Thiamine-phosphate diphosphorylase, EC 2.5.1.3
   2-Methyl-4-amino-5-hydroxymethylpyrimidine diphosphate + 4-Methyl-5-(2-phosphoethyl)-thiazole + H+ => Diphosphate + Thiamin monophosphate  (cytosol)
   Genes: thiE [WP_038570424_1]

31. Thiamine-phosphate kinase, EC 2.7.4.16
   ATP + Thiamin monophosphate => ADP + Thiamine diphosphate  (cytosol)

32. Thiazole phosphate synthesis
   ATP + Dehydroglycine + 1-deoxy-D-xylulose 5-phosphate + H+ + IscS with bound sulfur + NADPH => 4-Methyl-5-(2-phosphoethyl)-thiazole + AMP + CO2 + 2 H2O + IscS sulfur acceptor protein + NADP+ + Diphosphate  (cytosol)
   Genes: (PODO_RS16440 [WP_036687696_1] and PODO_RS09190 [WP_038569680_1] and thiS [WP_038569682_1] and PODO_RS22810 [WP_038572878_1]) or (PODO_RS16440 [WP_036687696_1] and PODO_RS09190 [WP_038569680_1] and thiS [WP_038569682_1] and PODO_RS23285 [WP_038572963_1])

33. ISC Cysteine desulfuration
   L-Cysteine + IscS sulfur acceptor protein => L-Alanine + IscS with bound sulfur  (cytosol)
   Genes: PODO_RS22810 [WP_038572878_1] or PODO_RS23285 [WP_038572963_1]

34. ISC [2Fe-2S] regeneration
   [2Fe-1S] desulfurated iron-sulfur cluster + IscS with bound sulfur + IscU scaffold protein => 4 H+ + IscS sulfur acceptor protein + IscU with bound [2Fe-2S] cluster  (cytosol)
   Genes: (sufU [WP_036684339_1] and PODO_RS23285 [WP_038572963_1]) or (PODO_RS25015 [WP_036685249_1] and PODO_RS22810 [WP_038572878_1]) or (PODO_RS25015 [WP_036685249_1] and PODO_RS23285 [WP_038572963_1])

35. ISC [2Fe-2S] Synthesis II
   FADH2 + 2 Fe2+ + 2 IscS with bound sulfur + IscU with bound [2Fe-2S] cluster => FAD + 6 H+ + 2 IscS sulfur acceptor protein + IscU with two bound [2Fe-2S] clusters  (cytosol)
   Genes: (PODO_RS25015 [WP_036685249_1] and PODO_RS22810 [WP_038572878_1]) or (PODO_RS25015 [WP_036685249_1] and PODO_RS23285 [WP_038572963_1])

36. ISC [4Fe-4S] Reduction
   FADH2 + 2 H+ + IscU with two bound [2Fe-2S] clusters => FAD + IscU with bound [4Fe-4S] cluster  (cytosol)
   Genes: sufU [WP_036684339_1] or (PODO_RS25015 [WP_036685249_1] and PODO_RS22810 [WP_038572878_1]) or (PODO_RS25015 [WP_036685249_1] and PODO_RS23285 [WP_038572963_1])

37. ISC [4Fe-4S] Transfer
   4 H+ + IscU with bound [4Fe-4S] cluster => [4Fe-4S] iron-sulfur cluster + IscU scaffold protein  (cytosol)
   Genes: (sufU [WP_036684339_1] and PODO_RS24995 [WP_036685235_1]) or (PODO_RS25015 [WP_036685249_1] and PODO_RS22810 [WP_038572878_1]) or (PODO_RS25015 [WP_036685249_1] and PODO_RS23285 [WP_038572963_1])

38. Iron-sulfur cluster damage (peroxide, spontaneous)
   2 [4Fe-4S] iron-sulfur cluster + 2 H+ + Hydrogen peroxide => 2 [3Fe-4S] damaged iron-sulfur cluster + 2 Fe3+ + 2 H2O  (cytosol)
   Genes: none (spontaneous)

39. Iron-sulfur cluster repair
   [3Fe-4S] damaged iron-sulfur cluster + Fe2+ => [4Fe-4S] iron-sulfur cluster  (cytosol)
   Genes: ric [WP_038574702_1]

40. Lipoate synthase
   [4Fe-4S] iron-sulfur cluster + 2 S-Adenosyl-L-methionine + H+ + NAD+ + Octanoate (protein bound) => [2Fe-2S] iron-sulfur cluster + 2 5'-Deoxyadenosine + 2 Fe2+ + Lipoate (protein bound) + 2 L-Methionine + NADH  (cytosol)
   Genes: lipA [WP_036685320_1]

41. Biotin synthase
   [2Fe-2S] iron-sulfur cluster + S-Adenosyl-L-methionine + Dethiobiotin => [2Fe-1S] desulfurated iron-sulfur cluster + Biotin + 5'-Deoxyadenosine + H+ + L-Methionine  (cytosol)

42. Biotin synthase, EC 2.8.1.6
   Dethiobiotin + 2 Sulfur <=> Biotin + Hydrogen sulfide  (cytosol)

43. 5'-deoxyadenosine nuclosidase
   5'-Deoxyadenosine + H2O => 5'-deoxyribose + Adenine  (cytosol)

44. Ferrochelatase, EC 4.99.1.1
   Fe2+ + Protoporphyrin => 2 H+ + Protoheme  (cytosol)
   Genes: WP_052096845.1 or hemH [WP_076098411_1]

45. Sirohydrochlorin ferrochelatase, EC 4.99.1.4
   Fe2+ + Sirohydrochlorin => 3 H+ + Siroheme  (cytosol)
   Genes: cobA [WP_038570588_1] or PODO_RS23930 [WP_038573044_1]

46. ISC [2Fe-2S] Transfer
   4 H+ + IscU with bound [2Fe-2S] cluster => [2Fe-2S] iron-sulfur cluster + IscU scaffold protein  (cytosol)
   Genes: (sufU [WP_036684339_1] and PODO_RS24995 [WP_036685235_1]) or (PODO_RS25015 [WP_036685249_1] and PODO_RS22810 [WP_038572878_1]) or (PODO_RS25015 [WP_036685249_1] and PODO_RS23285 [WP_038572963_1])

47. MoaD sulfuration (nadh, assumed)
   IscS with bound sulfur + MoaD Protein with bound AMP + NADH => AMP + IscS sulfur acceptor protein + MoaD Protein with thiocarboxylate + NAD+  (cytosol)

48. Molybdopterin synthase
   Cyclic pyranopterin monophosphate + Cu2+ + 2 MoaD Protein with thiocarboxylate => 5 H+ + 2 MoaD Protein with carboxylate + Molybdopterin  (cytosol)

49. Molybdopterin synthase sulfurylase
   ATP + H+ + MoaD Protein with carboxylate => MoaD Protein with bound AMP + Diphosphate  (cytosol)
   Genes: PODO_RS23415 [WP_036677632_1]

50. Molybdopterin adenylyltransferase, EC 2.7.7.75
   ATP + H+ + Molybdopterin => Adenylated molybdopterin + Diphosphate  (cytosol)
   Genes: PODO_RS04850 [WP_036676512_1]

51. Bis-molybdenum cofactor synthase
   Molybdenum cofactor + Adenylated molybdopterin => AMP + Bis-molybdenum cofactor + Cu2+  (cytosol)
   Genes: PODO_RS16165 [WP_038571510_1]

52. Bis-molybdopterin guanine dinucleotide synthase (single GDP)
   Bis-molybdenum cofactor + GTP + H+ => Bis-molybdopterin mono-guanine dinucleotide + Diphosphate  (cytosol)
   Genes: WP_052097214.1

53. Bis-molybdopterin guanine dinucleotide synthase
   Bis-molybdopterin mono-guanine dinucleotide + GTP + H+ => Bis-molybdopterin guanine dinucleotide + Diphosphate  (cytosol)
   Genes: WP_052097214.1

54. Molybdenum cofactor synthase
   2 H+ + Molybdate + Adenylated molybdopterin => AMP + Cu2+ + H2O + Molybdenum cofactor  (cytosol)
   Genes: PODO_RS16165 [WP_038571510_1]

55. Glutamyl-tRNA synthetase, EC 6.1.1.24
   ATP + L-Glutamate + TRNA (Glu) => AMP + L-Glutamyl-tRNA(Glu) + Diphosphate  (cytosol)
   Genes: gltX [WP_036680487_1]

56. Glutamyl-tRNA reductase, EC 1.2.1.70
   L-Glutamyl-tRNA(Glu) + H+ + NADPH => L-Glutamate 1-semialdehyde + NADP+ + TRNA (Glu)  (cytosol)
   Genes: hemA [WP_038573045_1]

57. Glutamate-1-semialdehyde aminotransferase, EC 5.4.3.8
   L-Glutamate 1-semialdehyde <=> 5-Amino-4-oxopentanoate  (cytosol)
   Genes: PODO_RS03045 [WP_038568626_1] or hemL [WP_038573041_1]

58. Porphobilinogen synthase, EC 4.2.1.24
   2 5-Amino-4-oxopentanoate => H+ + 2 H2O + Porphobilinogen  (cytosol)
   Genes: hemB [WP_038573042_1]

59. Hydroxymethylbilane synthase, EC 4.3.1.8
   H2O + 4 Porphobilinogen => Hydroxymethylbilane + 4 Ammonium  (cytosol)
   Genes: hemC [WP_038573043_1]

60. Uroporphyrinogen-III synthase, EC 4.2.1.75
   Hydroxymethylbilane => H2O + Uroporphyrinogen III  (cytosol)
   Genes: PODO_RS28185 [WP_038573681_1] or cobA [WP_038574799_1]

61. Uroporphyrinogen methyltransferase, EC 2.1.1.107
   2 S-Adenosyl-L-methionine + Uroporphyrinogen III => 2 S-Adenosyl-L-homocysteine + Dihydrosirohydrochlorin + H+  (cytosol)
   Genes: cobA [WP_038570588_1] or cobA [WP_038574799_1]

62. Sirohydrochlorin dehydrogenase (NAD), EC 1.3.1.76
   Dihydrosirohydrochlorin + NAD+ => H+ + NADH + Sirohydrochlorin  (cytosol)
   Genes: cobA [WP_038570588_1] or PODO_RS23930 [WP_038573044_1]

63. Uroporphyrinogen decarboxylase (uroporphyrinogen III), EC 4.1.1.37
   4 H+ + Uroporphyrinogen III => 4 CO2 + Coproporphyrinogen III  (cytosol)
   Genes: hemE [WP_038569805_1]

64. Coproporphyrinogen oxidase (O2 required), EC 1.3.3.3
   Coproporphyrinogen III + 2 H+ + O2 => 2 CO2 + 2 H2O + Protoporphyrinogen IX  (cytosol)
   Genes: hemW [WP_038572935_1]

65. Protoporphyrinogen oxidase (aerobic), EC 1.3.3.4
   1.5 O2 + Protoporphyrinogen IX => 3 H2O + Protoporphyrin  (cytosol)
   Genes: hemG [WP_038569806_1] or PODO_RS16140 [WP_038571502_1] or WP_038573653.1

66. Protoporphyrinogen oxidase (anaerobic), EC 1.3.3.4
   3 Fumarate + Protoporphyrinogen IX => Protoporphyrin + 3 Succinate  (cytosol)
   Genes: PODO_RS16140 [WP_038571502_1]

67. O-Phospho-4-hydroxy-L-threonine:2-oxoglutarate aminotransferase, EC 2.6.1.52
   L-Glutamate + 2-Oxo-3-hydroxy-4-phosphobutanoate <=> 2-Oxoglutarate + O-Phospho-4-hydroxy-L-threonine  (cytosol)
   Genes: serC [WP_038569561_1]

68. 4-amino-2-methyl-5-phosphomethylpyrimidine synthetase
   5-amino-1-(5-phospho-D-ribosyl)imidazole + H2O + NAD+ => 4-Amino-2-methyl-5-phosphomethylpyrimidine + 2 Formate + 3 H+ + NADH  (cytosol)
   Genes: thiC [WP_038573398_1]

69. Phosphomethylpyrimidine kinase, EC 2.7.4.7
   4-Amino-2-methyl-5-phosphomethylpyrimidine + ATP => 2-Methyl-4-amino-5-hydroxymethylpyrimidine diphosphate + ADP  (cytosol)
   Genes: thiD [WP_038570000_1] or WP_052097469.1

70. Aspartate 1-decarboxylase, EC 4.1.1.15
   L-Aspartate + H+ => Beta-Alanine + CO2  (cytosol)
   Genes: panD [WP_036676288_1]

71. Pantothenate synthase, EC 6.3.2.1
   Beta-Alanine + ATP + (R)-Pantoate => AMP + H+ + (R)-Pantothenate + Diphosphate  (cytosol)
   Genes: panC [WP_038572414_1]

72. Pantothenate kinase, EC 2.7.1.33
   ATP + (R)-Pantothenate => D-4'-Phosphopantothenate + ADP + H+  (cytosol)
   Genes: PODO_RS00360 [WP_036678745_1] or coaA [WP_036679230_1] or udk [WP_036687251_1]

73. L-aspartate oxidase, EC 1.5.99
   L-Aspartate + Fumarate => H+ + Iminoaspartate + Succinate  (cytosol)
   Genes: PODO_RS26240 [WP_036680291_1]

74. Quinolinate synthase, EC 2.5.1.72
   Dihydroxyacetone phosphate + Iminoaspartate => 2 H2O + Phosphate + Quinolinate  (cytosol)
   Genes: nadA [WP_036678753_1]

75. Nicotinate-nucleotide diphosphorylase (carboxylating), EC 2.4.2.19
   2 H+ + 5-Phospho-alpha-D-ribose 1-diphosphate + Quinolinate => CO2 + Nicotinate D-ribonucleotide + Diphosphate  (cytosol)
   Genes: nadC [WP_036678747_1]

76. L-aspartate oxidase, EC 1.4.3.16
   L-Aspartate + O2 => H+ + Hydrogen peroxide + Iminoaspartate  (cytosol)

77. Cyclic pyranopterin monophosphate synthase, EC 4.1.99.18
   GTP + H2O => Cyclic pyranopterin monophosphate + Diphosphate  (cytosol)
   Genes: moaC [WP_036676513_1] and PODO_RS09675 [WP_038569765_1]

78. 3,4-Dihydroxy-2-butanone-4-phosphate synthase, EC 4.1.99.12
   D-Ribulose 5-phosphate => 3,4-dihydroxy-2-butanone 4-phosphate + Formate + H+  (cytosol)
   Genes: PODO_RS13260 [WP_036686690_1] or PODO_RS20375 [WP_052097196_1]

79. Riboflavin synthase, EC 2.5.1.78
   4-(1-D-Ribitylamino)-5-aminouracil + 3,4-dihydroxy-2-butanone 4-phosphate => 6,7-Dimethyl-8-(1-D-ribityl)lumazine + 2 H2O + Phosphate  (cytosol)
   Genes: ribH [WP_036676377_1] or (PODO_RS20380 [WP_036676145_1] and ribH [WP_036676377_1])

80. Riboflavin synthase, EC 2.5.1.9
   2 6,7-Dimethyl-8-(1-D-ribityl)lumazine => 4-(1-D-Ribitylamino)-5-aminouracil + Riboflavin  (cytosol)
   Genes: ribH [WP_036676377_1] or (PODO_RS20380 [WP_036676145_1] and ribH [WP_036676377_1])

81. Flavin reductase, EC 1.5.1.41
   H+ + NADPH + Riboflavin => NADP+ + Reduced riboflavin  (cytosol)
   Genes: PODO_RS11190 [WP_036685885_1]

82. Riboflavin kinase, EC 2.7.1.26
   ATP + Riboflavin => ADP + FMN + H+  (cytosol)
   Genes: PODO_RS17770 [WP_038571921_1]

83. FMN adenylyltransferase, EC 2.7.7.2
   ATP + FMN + H+ => FAD + Diphosphate  (cytosol)
   Genes: PODO_RS17770 [WP_038571921_1]

84. FMN reductase, EC 1.5.1.42
   FMN + H+ + NADH => Reduced FMN + NAD+  (cytosol)
   Genes: PODO_RS04905 [WP_036676495_1] or ssuE [WP_036682586_1] or WP_038574344.1

85. FMN reductase, EC 1.5.1.39
   FMN + H+ + NADPH => Reduced FMN + NADP+  (cytosol)
   Genes: PODO_RS04905 [WP_036676495_1] or ssuE [WP_036682586_1]

86. 1,4-dihydroxy-2-napthoyl-CoA synthase
   H+ + O-Succinylbenzoyl-CoA => 1,4-dihydroxy-2-napthoyl-CoA + H2O  (cytosol)

87. 1,4-dihydroxy-2-napthoyl-CoA thioesterase
   1,4-dihydroxy-2-napthoyl-CoA + H2O => CoA + 1,4-Dihydroxy-2-naphthoate + H+  (cytosol)
   Genes: PODO_RS09135 [WP_038569667_1]

88. Erythrose 4-phosphate dehydrogenase, EC 1.2.1.72
   D-Erythrose 4-phosphate + H2O + NAD+ <=> 4-Phospho-D-erythronate + 2 H+ + NADH  (cytosol)

89. Erythronate 4-phosphate (4per) dehydrogenase, EC 1.1.1.290
   4-Phospho-D-erythronate + NAD+ <=> H+ + NADH + 2-Oxo-3-hydroxy-4-phosphobutanoate  (cytosol)
   Genes: serA [WP_036676193_1]

90. Glutathione oxidoreductase, EC 1.8.1.7
   Oxidized glutathione + H+ + NADPH <=> 2 Reduced glutathione + NADP+  (cytosol)

91. GTP cyclohydrolase I, EC 3.5.4.16
   GTP + H2O => 2-Amino-4-hydroxy-6-(erythro-1,2,3-trihydroxypropyl)dihydropteridine triphosphate + Formate + H+  (cytosol)
   Genes: folE [WP_036676830_1] or WP_076099088.1

92. Dihydroneopterin triphosphate pyrophosphatase, EC 3.6.1.67
   2-Amino-4-hydroxy-6-(erythro-1,2,3-trihydroxypropyl)dihydropteridine triphosphate + H2O => Dihydroneopterin monophosphate + H+ + Diphosphate  (cytosol)
   Genes: PODO_RS04305 [WP_036680800_1] or recQ [WP_038569203_1] or PODO_RS13365 [WP_038570665_1] or PODO_RS10910 [WP_038574363_1]

93. Dihydroneopterin monophosphate dephosphorylase, EC 3.6.1.-
   Dihydroneopterin monophosphate + H2O => Dihydroneopterin + Phosphate  (cytosol)
   Genes: recQ [WP_038569203_1]

94. Dihydroneopterin aldolase reversible, EC 4.1.2.25
   Dihydroneopterin <=> 6-hydroxymethyl dihydropterin + Glycolaldehyde  (cytosol)
   Genes: fsa [WP_036686257_1]

95. 6-hydroxymethyl-dihydropterin pyrophosphokinase, EC 2.7.6.3
   6-hydroxymethyl dihydropterin + ATP => 6-hydroxymethyl-dihydropterin pyrophosphate + AMP + H+  (cytosol)
   Genes: folK [WP_036678725_1]

96. GTP cyclohydrolase II (25drapp), EC 3.5.4.25
   GTP + 3 H2O => 2,5-Diamino-6-(ribosylamino)-4-(3H)-pyrimidinone 5'-phosphate + Formate + 2 H+ + Diphosphate  (cytosol)
   Genes: PODO_RS13260 [WP_036686690_1]

97. Diaminohydroxyphosphoribosylaminopryrimidine deaminase (25drapp), EC 3.5.4.26
   2,5-Diamino-6-(ribosylamino)-4-(3H)-pyrimidinone 5'-phosphate + H+ + H2O => 5-Amino-6-(5'-phosphoribosylamino)uracil + Ammonium  (cytosol)
   Genes: ribD [WP_038572450_1]

98. 5-amino-6-(5-phosphoribosylamino)uracil reductase, EC 1.1.1.193
   5-Amino-6-(5'-phosphoribosylamino)uracil + H+ + NADPH => 5-Amino-6-(5'-phosphoribitylamino)uracil + NADP+  (cytosol)
   Genes: ribD [WP_038572450_1]

99. Pyrimidine phosphatase, EC 3.1.3.-
   5-Amino-6-(5'-phosphoribitylamino)uracil + H2O => 4-(1-D-Ribitylamino)-5-aminouracil + Phosphate  (cytosol)

100. GTP diphosphokinase, EC 2.7.6.5
   ATP + GTP => AMP + Guanosine 3'-diphosphate 5'-triphosphate + H+  (cytosol)
   Genes: PODO_RS23445 [WP_036677643_1] or yjbM [WP_036689325_1]

101. Guanosine 3'-diphosphate 5'-triphosphate 3'-diphosphatase, EC 3.1.7.2
   Guanosine 3'-diphosphate 5'-triphosphate + H2O => GTP + Diphosphate  (cytosol)

102. Hydroxyethylthiazole kinase, EC 2.7.1.50
   4-Methyl-5-(2-hydroxyethyl)-thiazole + ATP => 4-Methyl-5-(2-phosphoethyl)-thiazole + ADP + H+  (cytosol)
   Genes: thiM [WP_038570426_1]

103. Hydroxymethylpyrimidine kinase (ATP), EC 2.7.1.49
   4-Amino-5-hydroxymethyl-2-methylpyrimidine + ATP => 4-Amino-2-methyl-5-phosphomethylpyrimidine + ADP + H+  (cytosol)
   Genes: thiD [WP_038570000_1] or WP_052097469.1

104. Isochorismate synthase, EC 5.4.4.2
   Chorismate <=> Isochorismate  (cytosol)

105. Isochorismatase, EC 3.3.2.1
   H2O + Isochorismate => 2,3-Dihydro-2,3-dihydroxybenzoate + Pyruvate  (cytosol)

106. 2,3-dihydro-2,3-dihydroxybenzoate dehydrogenase, EC 1.3.1.28
   2,3-Dihydro-2,3-dihydroxybenzoate + NAD+ <=> 2,3-Dihydroxybenzoate + H+ + NADH  (cytosol)
   Genes: PODO_RS17295 [WP_038571784_1]

107. 2,3-dihydroxybenzoate adenylate synthase, EC 2.7.7.58
   2,3-Dihydroxybenzoate + ATP + H+ => (2,3-Dihydroxybenzoyl)adenylate + Diphosphate  (cytosol)

108. Enterochelin synthase
   3 (2,3-Dihydroxybenzoyl)adenylate + 3 L-seryl-AMP => 6 AMP + Enterochelin + 6 H+  (cytosol)

109. Lipoyl(octanoyl) transferase
   H+ + Octanoyl-ACP (n-C8:0ACP) => Acyl carrier protein + Octanoate (protein bound)  (cytosol)
   Genes: lipB [WP_036676046_1]

110. 3-methyl-2-oxobutanoate hydroxymethyltransferase, EC 2.1.2.11
   3-Methyl-2-oxobutanoate + H2O + 5,10-Methylenetetrahydrofolate => 2-Dehydropantoate + 5,6,7,8-Tetrahydrofolate  (cytosol)
   Genes: panB [WP_038572415_1]

111. 2-dehydropantoate 2-reductase, EC 1.1.1.169
   2-Dehydropantoate + H+ + NADPH => NADP+ + (R)-Pantoate  (cytosol)
   Genes: ilvC [WP_036679485_1] or PODO_RS16065 [WP_038571470_1] or PODO_RS22735 [WP_038572872_1] or WP_052097052.1

112. NAD diphosphatase, EC 3.6.1.9
   H2O + NAD+ => AMP + 2 H+ + NMN  (cytosol)
   Genes: PODO_RS05115 [WP_038568994_1] or ligA [WP_038573477_1] or PODO_RS13325 [WP_038574424_1]

113. Nicotinamide-nucleotide adenylyltransferase, EC 2.7.7.18
   ATP + H+ + NMN => NAD+ + Diphosphate  (cytosol)
   Genes: PODO_RS07405 [WP_036675702_1] or PODO_RS15495 [WP_036677020_1]

114. NAD kinase, EC 2.7.1.23
   ATP + NAD+ => ADP + H+ + NADP+  (cytosol)
   Genes: PODO_RS25170 [WP_038573211_1]

115. NAD synthase (nh3), EC 6.3.1.5
   ATP + Deamino-NAD+ + Ammonium => AMP + H+ + NAD+ + Diphosphate  (cytosol)
   Genes: nadE [WP_036676815_1]

116. Nicotinamidase, EC 3.5.1.19
   H2O + Nicotinamide => Nicotinate + Ammonium  (cytosol)
   Genes: PODO_RS16840 [WP_038571647_1] or PODO_RS18900 [WP_038572190_1]

117. Phosphopantothenoylcysteine decarboxylase, EC 4.1.1.36
   N-((R)-4-Phosphopantothenoyl)-L-cysteine + H+ => CO2 + Pantetheine 4'-phosphate  (cytosol)
   Genes: coaBC [WP_038570318_1]

118. Pantetheine-phosphate adenylyltransferase, EC 2.7.7.3
   ATP + H+ + Pantetheine 4'-phosphate => Dephospho-CoA + Diphosphate  (cytosol)
   Genes: coaD [WP_036686476_1]

119. Dephospho-CoA kinase, EC 2.7.1.24
   ATP + Dephospho-CoA => ADP + CoA + H+  (cytosol)
   Genes: PODO_RS04690 [WP_036676563_1] or coaE [WP_038569693_1]

120. Pyridoxal kinase, EC 2.7.1.35
   ATP + Pyridoxal => ADP + H+ + Pyridoxal 5'-phosphate  (cytosol)

121. Ribosylnicotinamide kinase, EC 2.7.1.22
   ATP + N Ribosylnicotinamide C11H15N2O5 => ADP + H+ + NMN  (cytosol)
   Genes: PODO_RS15495 [WP_036677020_1] or PODO_RS15465 [WP_036677034_1]

122. (L-seryl)adenylate synthase
   ATP + H+ + L-Serine <=> Diphosphate + L-seryl-AMP  (cytosol)
   Genes: PODO_RS11335 [WP_038570134_1]

123. Tyrosine lyase, EC 4.1.99.19
   S-Adenosyl-L-methionine + NADPH + L-Tyrosine => P-Cresol + 5'-Deoxyadenosine + Dehydroglycine + H+ + L-Methionine + NADP+  (cytosol)
   Genes: PODO_RS09200 [WP_038569684_1]

Genes: acpS, WP_036675897.1, PODO_RS00390, pabA, PODO_RS00380, PODO_RS01275, PODO_RS12910, PODO_RS15315, thiC, ribD, panD, PODO_RS26240, PODO_RS16165, WP_052097214.1, ispE, moaC, PODO_RS09675, hemW, PODO_RS13260, PODO_RS20375, PODO_RS17295, PODO_RS16380, PODO_RS23890, PODO_RS01225, menA, PODO_RS28345, PODO_RS20115, PODO_RS20110, PODO_RS09135, fsa, folP, PODO_RS14245, PODO_RS20950, PODO_RS08280, WP_038574664.1, recQ, PODO_RS04305, PODO_RS13365, PODO_RS10910, PODO_RS04690, coaE, ilvC, PODO_RS16065, PODO_RS22735, WP_052097052.1, PODO_RS17830, dxs, WP_052096845.1, hemH, ric, PODO_RS11190, PODO_RS17770, PODO_RS04905, ssuE, WP_038574344.1, PODO_RS03045, hemL, hemA, gltX, folE, WP_076099088.1, PODO_RS23445, yjbM, cyoE, thiM, hemC, thiD, WP_052097469.1, folK, sufU, PODO_RS23285, PODO_RS25015, PODO_RS22810, PODO_RS24995, fni, lipB, lipA, ispG, ispF, ispD, panB, PODO_RS04850, PODO_RS23415, PODO_RS05115, ligA, PODO_RS13325, PODO_RS25170, nadE, PODO_RS07405, PODO_RS15495, PODO_RS16840, PODO_RS18900, nadC, serC, panC, PODO_RS02195, PODO_RS25060, serA, PODO_RS00360, coaA, udk, hemB, coaBC, hemG, PODO_RS16140, WP_038573653.1, coaD, nadA, ribH, PODO_RS20380, PODO_RS15465, PODO_RS11335, cobA, PODO_RS23930, PODO_RS09200, PODO_RS24315, thiI, PODO_RS16440, PODO_RS09190, thiS, thiE, PODO_RS28185, hemE

Subsystem: Cofactor and Prosthetic Group Biosynthesis